A KEGG organism pathway
Organism: Gordonia polyisoprenivorans (Prokaryotes > Bacteria > Actinomycetota > Gordonia)
Projected from a reference pathway through KEGG orthologs, so not all of it need apply to this organism.

## Reaction sequence 1
1. Acetyl-[acyl-carrier protein] + Malonyl-[acyl-carrier protein] => Acetoacetyl-[acp]. Acetyl-[acyl-carrier protein] + Malonyl-[acyl-carrier protein] <=> Acetoacetyl-[acp] + CO2 + Acyl-carrier protein (R04355, EC 2.3.1.-). Catalysed by fatty acid synthase, bacteria type: GPOL_c18930.
2. Acetoacetyl-[acp] <=> (3R)-3-Hydroxybutanoyl-[acyl-carrier protein]. (3R)-3-Hydroxybutanoyl-[acyl-carrier protein] + NADP+ <=> Acetoacetyl-[acp] + NADPH + H+ (R04533, EC 1.1.1.100, 2.3.1.-). Catalysed by 3-oxoacyl-[acyl-carrier protein] reductase: GPOL_c02090, GPOL_c02100, GPOL_c05980, GPOL_c13750, GPOL_c21720, fabG2 (GPOL_c25400), fabG3 (GPOL_c25490), GPOL_c37020, GPOL_c45160, GPOL_c43190; fatty acid synthase, bacteria type: GPOL_c18930.
3. (3R)-3-Hydroxybutanoyl-[acyl-carrier protein] <=> But-2-enoyl-[acyl-carrier protein]. (3R)-3-Hydroxybutanoyl-[acyl-carrier protein] <=> But-2-enoyl-[acyl-carrier protein] + H2O (R04428, EC 2.3.1.-). Catalysed by fatty acid synthase, bacteria type: GPOL_c18930.
4. But-2-enoyl-[acyl-carrier protein] <=> Butyryl-[acp]. Butyryl-[acp] + NAD+ <=> But-2-enoyl-[acyl-carrier protein] + NADH + H+ (R04429, EC 2.3.1.-). Catalysed by fatty acid synthase, bacteria type: GPOL_c18930.
5. Butyryl-[acp] + Malonyl-[acyl-carrier protein] => 3-Oxohexanoyl-[acp]. Butyryl-[acp] + Malonyl-[acyl-carrier protein] <=> 3-Oxohexanoyl-[acp] + CO2 + Acyl-carrier protein (R04952, EC 2.3.1.-). Catalysed by fatty acid synthase, bacteria type: GPOL_c18930.
6. 3-Oxohexanoyl-[acp] <=> (3R)-3-Hydroxyhexanoyl-[acyl-carrier protein]. (3R)-3-Hydroxyhexanoyl-[acyl-carrier protein] + NADP+ <=> 3-Oxohexanoyl-[acp] + NADPH + H+ (R04953, EC 1.1.1.100, 2.3.1.-). Catalysed by 3-oxoacyl-[acyl-carrier protein] reductase: GPOL_c02090, GPOL_c02100, GPOL_c05980, GPOL_c13750, GPOL_c21720, fabG2, fabG3, GPOL_c37020, GPOL_c45160, GPOL_c43190; fatty acid synthase, bacteria type: GPOL_c18930.
7. (3R)-3-Hydroxyhexanoyl-[acyl-carrier protein] <=> trans-Hex-2-enoyl-[acp]. (3R)-3-Hydroxyhexanoyl-[acyl-carrier protein] <=> trans-Hex-2-enoyl-[acp] + H2O (R04954, EC 2.3.1.-). Catalysed by fatty acid synthase, bacteria type: GPOL_c18930.
8. trans-Hex-2-enoyl-[acp] <=> Hexanoyl-[acp]. Hexanoyl-[acp] + NAD+ <=> trans-Hex-2-enoyl-[acp] + NADH + H+ (R04955, EC 2.3.1.-). Catalysed by fatty acid synthase, bacteria type: GPOL_c18930.
9. Hexanoyl-[acp] + Malonyl-[acyl-carrier protein] => 3-Oxooctanoyl-[acp]. Hexanoyl-[acp] + Malonyl-[acyl-carrier protein] <=> 3-Oxooctanoyl-[acp] + CO2 + Acyl-carrier protein (R04957, EC 2.3.1.-). Catalysed by fatty acid synthase, bacteria type: GPOL_c18930.
10. 3-Oxooctanoyl-[acp] <=> (3R)-3-Hydroxyoctanoyl-[acyl-carrier protein]. (3R)-3-Hydroxyoctanoyl-[acyl-carrier protein] + NADP+ <=> 3-Oxooctanoyl-[acp] + NADPH + H+ (R04536, EC 1.1.1.100, 2.3.1.-). Catalysed by 3-oxoacyl-[acyl-carrier protein] reductase: GPOL_c02090, GPOL_c02100, GPOL_c05980, GPOL_c13750, GPOL_c21720, fabG2, fabG3, GPOL_c37020, GPOL_c45160, GPOL_c43190; fatty acid synthase, bacteria type: GPOL_c18930.
11. (3R)-3-Hydroxyoctanoyl-[acyl-carrier protein] <=> trans-Oct-2-enoyl-[acp]. (3R)-3-Hydroxyoctanoyl-[acyl-carrier protein] <=> trans-Oct-2-enoyl-[acp] + H2O (R04537, EC 2.3.1.-). Catalysed by fatty acid synthase, bacteria type: GPOL_c18930.
12. trans-Oct-2-enoyl-[acp] <=> Octanoyl-[acp]. Octanoyl-[acp] + NAD+ <=> trans-Oct-2-enoyl-[acp] + NADH + H+ (R04958, EC 2.3.1.-). Catalysed by fatty acid synthase, bacteria type: GPOL_c18930.
13. Octanoyl-[acp] + Malonyl-[acyl-carrier protein] => 3-Oxodecanoyl-[acp]. Octanoyl-[acp] + Malonyl-[acyl-carrier protein] <=> 3-Oxodecanoyl-[acp] + CO2 + Acyl-carrier protein (R04960, EC 2.3.1.-). Catalysed by fatty acid synthase, bacteria type: GPOL_c18930.
14. 3-Oxodecanoyl-[acp] <=> (3R)-3-Hydroxydecanoyl-[acyl-carrier protein]. (3R)-3-Hydroxydecanoyl-[acyl-carrier protein] + NADP+ <=> 3-Oxodecanoyl-[acp] + NADPH (R04534, EC 1.1.1.100, 2.3.1.-). Catalysed by 3-oxoacyl-[acyl-carrier protein] reductase: GPOL_c02090, GPOL_c02100, GPOL_c05980, GPOL_c13750, GPOL_c21720, fabG2, fabG3, GPOL_c37020, GPOL_c45160, GPOL_c43190; fatty acid synthase, bacteria type: GPOL_c18930.
15. (3R)-3-Hydroxydecanoyl-[acyl-carrier protein] <=> trans-Dec-2-enoyl-[acp]. (3R)-3-Hydroxydecanoyl-[acyl-carrier protein] <=> trans-Dec-2-enoyl-[acp] + H2O (R04535, EC 2.3.1.-). Catalysed by fatty acid synthase, bacteria type: GPOL_c18930.
16. trans-Dec-2-enoyl-[acp] <=> Decanoyl-[acp]. Decanoyl-[acp] + NAD+ <=> trans-Dec-2-enoyl-[acp] + NADH + H+ (R04961, EC 2.3.1.-). Catalysed by fatty acid synthase, bacteria type: GPOL_c18930.
17. Decanoyl-[acp] + Malonyl-[acyl-carrier protein] => 3-Oxododecanoyl-[acp]. Decanoyl-[acp] + Malonyl-[acyl-carrier protein] <=> 3-Oxododecanoyl-[acp] + CO2 + Acyl-carrier protein (R04963, EC 2.3.1.-). Catalysed by fatty acid synthase, bacteria type: GPOL_c18930.
18. 3-Oxododecanoyl-[acp] <=> (3R)-3-Hydroxydodecanoyl-[acyl-carrier protein]. (3R)-3-Hydroxydodecanoyl-[acyl-carrier protein] + NADP+ <=> 3-Oxododecanoyl-[acp] + NADPH + H+ (R04964, EC 1.1.1.100, 2.3.1.-). Catalysed by 3-oxoacyl-[acyl-carrier protein] reductase: GPOL_c02090, GPOL_c02100, GPOL_c05980, GPOL_c13750, GPOL_c21720, fabG2, fabG3, GPOL_c37020, GPOL_c45160, GPOL_c43190; fatty acid synthase, bacteria type: GPOL_c18930.
19. (3R)-3-Hydroxydodecanoyl-[acyl-carrier protein] <=> trans-Dodec-2-enoyl-[acp]. (3R)-3-Hydroxydodecanoyl-[acyl-carrier protein] <=> trans-Dodec-2-enoyl-[acp] + H2O (R04965, EC 2.3.1.-). Catalysed by fatty acid synthase, bacteria type: GPOL_c18930.
20. trans-Dodec-2-enoyl-[acp] <=> Dodecanoyl-[acyl-carrier protein]. Dodecanoyl-[acyl-carrier protein] + NAD+ <=> trans-Dodec-2-enoyl-[acp] + NADH + H+ (R04724, EC 2.3.1.-). Catalysed by fatty acid synthase, bacteria type: GPOL_c18930.
21. Dodecanoyl-[acyl-carrier protein] + Malonyl-[acyl-carrier protein] => 3-Oxotetradecanoyl-[acp]. Dodecanoyl-[acyl-carrier protein] + Malonyl-[acyl-carrier protein] <=> 3-Oxotetradecanoyl-[acp] + CO2 + Acyl-carrier protein (R04726, EC 2.3.1.-). Catalysed by fatty acid synthase, bacteria type: GPOL_c18930.
22. 3-Oxotetradecanoyl-[acp] <=> (3R)-3-Hydroxytetradecanoyl-[acyl-carrier protein]. (3R)-3-Hydroxytetradecanoyl-[acyl-carrier protein] + NADP+ <=> 3-Oxotetradecanoyl-[acp] + NADPH + H+ (R04566, EC 1.1.1.100, 2.3.1.-). Catalysed by 3-oxoacyl-[acyl-carrier protein] reductase: GPOL_c02090, GPOL_c02100, GPOL_c05980, GPOL_c13750, GPOL_c21720, fabG2, fabG3, GPOL_c37020, GPOL_c45160, GPOL_c43190; fatty acid synthase, bacteria type: GPOL_c18930.
23. (3R)-3-Hydroxytetradecanoyl-[acyl-carrier protein] <=> trans-Tetradec-2-enoyl-[acp]. (3R)-3-Hydroxytetradecanoyl-[acyl-carrier protein] <=> trans-Tetradec-2-enoyl-[acp] + H2O (R04568, EC 2.3.1.-). Catalysed by fatty acid synthase, bacteria type: GPOL_c18930.
24. trans-Tetradec-2-enoyl-[acp] <=> Tetradecanoyl-[acp]. Tetradecanoyl-[acp] + NAD+ <=> trans-Tetradec-2-enoyl-[acp] + NADH + H+ (R04966, EC 2.3.1.-). Catalysed by fatty acid synthase, bacteria type: GPOL_c18930.
25. Tetradecanoyl-[acp] + Malonyl-[acyl-carrier protein] => 3-Oxohexadecanoyl-[acp]. Tetradecanoyl-[acp] + Malonyl-[acyl-carrier protein] <=> 3-Oxohexadecanoyl-[acp] + CO2 + Acyl-carrier protein (R04968, EC 2.3.1.-). Catalysed by fatty acid synthase, bacteria type: GPOL_c18930.
26. 3-Oxohexadecanoyl-[acp] <=> (3R)-3-Hydroxypalmitoyl-[acyl-carrier protein]. (3R)-3-Hydroxypalmitoyl-[acyl-carrier protein] + NADP+ <=> 3-Oxohexadecanoyl-[acp] + NADPH + H+ (R04543, EC 1.1.1.100, 2.3.1.-). Catalysed by 3-oxoacyl-[acyl-carrier protein] reductase: GPOL_c02090, GPOL_c02100, GPOL_c05980, GPOL_c13750, GPOL_c21720, fabG2, fabG3, GPOL_c37020, GPOL_c45160, GPOL_c43190; fatty acid synthase, bacteria type: GPOL_c18930.
27. (3R)-3-Hydroxypalmitoyl-[acyl-carrier protein] <=> trans-Hexadec-2-enoyl-[acp]. (3R)-3-Hydroxypalmitoyl-[acyl-carrier protein] <=> trans-Hexadec-2-enoyl-[acp] + H2O (R04544, EC 2.3.1.-). Catalysed by fatty acid synthase, bacteria type: GPOL_c18930.
28. trans-Hexadec-2-enoyl-[acp] <=> Hexadecanoyl-[acp]. Hexadecanoyl-[acp] + NAD+ <=> trans-Hexadec-2-enoyl-[acp] + NADH + H+ (R04969, EC 2.3.1.-). Catalysed by fatty acid synthase, bacteria type: GPOL_c18930.

## Reaction sequence 2
1. Acetyl-CoA <=> Malonyl-CoA. ATP + Acetyl-CoA + HCO3- <=> ADP + Orthophosphate + Malonyl-CoA (R00742, EC 6.4.1.2). Catalysed by acetyl-CoA carboxylase, biotin carboxylase subunit: accC (GPOL_c00850); acetyl-CoA carboxylase biotin carboxyl carrier protein: GPOL_c00840, GPOL_c33850; acetyl-CoA/propionyl-CoA/long-chain acyl-CoA carboxylase, biotin carboxylase, biotin carboxyl carrier protein: GPOL_c17230; acetyl-CoA/propionyl-CoA carboxylase carboxyl transferase subunit: accD6 (GPOL_c28880).
2. Malonyl-CoA => Malonyl-[acyl-carrier protein]. Malonyl-CoA + Acyl-carrier protein <=> CoA + Malonyl-[acyl-carrier protein] (R01626, EC 2.3.1.39, 2.3.1.-). Catalysed by [acyl-carrier-protein] S-malonyltransferase: fabD (GPOL_c28850); fatty acid synthase, bacteria type: GPOL_c18930.
3. From the substrate of step 1: Acetyl-CoA => Acetyl-[acyl-carrier protein]. Acetyl-CoA + Acyl-carrier protein <=> CoA + Acetyl-[acyl-carrier protein] (R01624, EC 2.3.1.-). Catalysed by fatty acid synthase, bacteria type: GPOL_c18930.
4. Acetyl-[acyl-carrier protein] + Malonyl-[acyl-carrier protein] => Acetoacetyl-[acp]. Reaction R04355 (GPOL_c18930), as in step 1 of reaction sequence 1.
Alternative to steps 3-4: Acetyl-CoA + Malonyl-[acyl-carrier protein] => Acetoacetyl-[acp]. Acetyl-CoA + Malonyl-[acyl-carrier protein] <=> Acetoacetyl-[acp] + CoA + CO2 (R10707, EC 2.3.1.180). Catalysed by 3-oxoacyl-[acyl-carrier-protein] synthase III: GPOL_c23290, GPOL_c44590.

## Further reactions
Hexadecanoic acid => Palmitoyl-CoA. ATP + Hexadecanoic acid + CoA <=> AMP + Palmitoyl-CoA + Diphosphate (R01280, EC 6.2.1.3). Catalysed by long-chain-fatty-acid---CoA ligase: GPOL_c00650, GPOL_c08760, GPOL_c08790, GPOL_c15600, GPOL_c18870, lcfB1 (GPOL_c24340), lcfB2 (GPOL_c28040), GPOL_c38080, GPOL_c40340.
3-Oxoacyl-[acyl-carrier protein] <=> (3R)-3-Hydroxyacyl-[acyl-carrier protein]. (3R)-3-Hydroxyacyl-[acyl-carrier protein] + NADP+ <=> 3-Oxoacyl-[acyl-carrier protein] + NADPH + H+ (R02767, EC 1.1.1.100). Catalysed by 3-oxoacyl-[acyl-carrier protein] reductase: GPOL_c02090, GPOL_c02100, GPOL_c05980, GPOL_c13750, GPOL_c21720, fabG2, fabG3, GPOL_c37020, GPOL_c45160, GPOL_c43190.
Hexadecanoyl-[acp] + Malonyl-[acyl-carrier protein] => 3-Oxostearoyl-[acp]. Hexadecanoyl-[acp] + Malonyl-[acyl-carrier protein] <=> 3-Oxostearoyl-[acp] + Acyl-carrier protein + CO2 (R07762, EC 2.3.1.-). Catalysed by fatty acid synthase, bacteria type: GPOL_c18930.
3-Oxostearoyl-[acp] <=> (3R)-3-Hydroxyoctadecanoyl-[acyl-carrier protein]. 3-Oxostearoyl-[acp] + NADPH + H+ <=> (3R)-3-Hydroxyoctadecanoyl-[acyl-carrier protein] + NADP+ (R07763, EC 1.1.1.100, 2.3.1.-). Catalysed by 3-oxoacyl-[acyl-carrier protein] reductase: GPOL_c02090, GPOL_c02100, GPOL_c05980, GPOL_c13750, GPOL_c21720, fabG2, fabG3, GPOL_c37020, GPOL_c45160, GPOL_c43190; fatty acid synthase, bacteria type: GPOL_c18930.
(3R)-3-Hydroxyoctadecanoyl-[acyl-carrier protein] <=> (2E)-Octadecenoyl-[acp]. (3R)-3-Hydroxyoctadecanoyl-[acyl-carrier protein] <=> (2E)-Octadecenoyl-[acp] + H2O (R07764, EC 2.3.1.-). Catalysed by fatty acid synthase, bacteria type: GPOL_c18930.
(2E)-Octadecenoyl-[acp] <=> Octadecanoyl-[acyl-carrier protein]. (2E)-Octadecenoyl-[acp] + NADH + H+ <=> Octadecanoyl-[acyl-carrier protein] + NAD+ (R07765, EC 2.3.1.-). Catalysed by fatty acid synthase, bacteria type: GPOL_c18930.
Octadecanoyl-[acyl-carrier protein] => Oleoyl-[acyl-carrier protein]. Octadecanoyl-[acyl-carrier protein] + 2 Reduced ferredoxin + Oxygen + 2 H+ <=> Oleoyl-[acyl-carrier protein] + 2 Oxidized ferredoxin + 2 H2O (R03370, EC 1.14.19.2). Catalysed by acyl-[acyl-carrier protein] desaturase: GPOL_c20390, GPOL_c40440.
Hexadecanoyl-[acp] => Hexadecenoyl-[acyl-carrier protein]. Hexadecanoyl-[acp] + 2 Reduced ferredoxin + Oxygen + 2 H+ <=> Hexadecenoyl-[acyl-carrier protein] + 2 Oxidized ferredoxin + 2 H2O (R08161, EC 1.14.19.2). Catalysed by acyl-[acyl-carrier protein] desaturase: GPOL_c20390, GPOL_c40440.
Hexadecanoyl-[acp] => Palmitoyl-CoA. Hexadecanoyl-[acp] + CoA <=> Palmitoyl-CoA + Acyl-carrier protein (R10700, EC 2.3.1.-). Catalysed by fatty acid synthase, bacteria type: GPOL_c18930.
Long-chain fatty acid => Long-chain acyl-CoA. ATP + Long-chain fatty acid + CoA <=> AMP + Diphosphate + Long-chain acyl-CoA (R00390, EC 6.2.1.3). Catalysed by long-chain-fatty-acid---CoA ligase: GPOL_c00650, GPOL_c08760, GPOL_c08790, GPOL_c15600, GPOL_c18870, lcfB1, lcfB2, GPOL_c38080, GPOL_c40340.
Malonyl-CoA + Acetyl-CoA => Long-chain acyl-CoA. Acetyl-CoA + n Malonyl-CoA + n NADPH + n NADH + 2n H+ <=> Long-chain acyl-CoA + n CoA + n CO2 + n NADP+ + n NAD+ + n H2O (R12328, EC 2.3.1.-). Catalysed by fatty acid synthase, bacteria type: GPOL_c18930.

## Other genes on the map
acpM (GPOL_c28860): meromycolate extension acyl carrier protein AcpM [K02078]
GPOL_c37920: putative phosphopantetheine-binding protein [K02078]

## Compounds on the reference map, across all species
Acetyl-CoA; Malonyl-CoA; Palmitoyl-CoA; Acyl-[acyl-carrier protein]; Acyl-carrier protein; Hexadecanoic acid; Malonate; Long-chain fatty acid; 3-Oxoacyl-[acyl-carrier protein]; trans-2,3-Dehydroacyl-[acyl-carrier protein]; (9Z)-Octadecenoic acid; Oleoyl-[acyl-carrier protein]; Malonyl-[acyl-carrier protein]; (3R)-3-Hydroxyacyl-[acyl-carrier protein]; Octadecanoic acid; Decanoic acid; Dodecanoic acid; Long-chain acyl-CoA; Acetyl-[acyl-carrier protein]; Octadecanoyl-[acyl-carrier protein]; cis-Dec-3-enoyl-[acp]; But-2-enoyl-[acyl-carrier protein]; (3R)-3-Hydroxybutanoyl-[acyl-carrier protein]; (3R)-3-Hydroxydecanoyl-[acyl-carrier protein]; (3R)-3-Hydroxyoctanoyl-[acyl-carrier protein]; (3R)-3-Hydroxypalmitoyl-[acyl-carrier protein]; (3R)-3-Hydroxytetradecanoyl-[acyl-carrier protein]; Dodecanoyl-[acyl-carrier protein]; Acetoacetyl-[acp]; Butyryl-[acp]; 3-Oxohexanoyl-[acp]; (3R)-3-Hydroxyhexanoyl-[acyl-carrier protein]; trans-Hex-2-enoyl-[acp]; Hexanoyl-[acp]; 3-Oxooctanoyl-[acp]; trans-Oct-2-enoyl-[acp]; Octanoyl-[acp]; 3-Oxodecanoyl-[acp]; trans-Dec-2-enoyl-[acp]; Decanoyl-[acp]; 3-Oxododecanoyl-[acp]; (3R)-3-Hydroxydodecanoyl-[acyl-carrier protein]; trans-Dodec-2-enoyl-[acp]; 3-Oxotetradecanoyl-[acp]; trans-Tetradec-2-enoyl-[acp]; Tetradecanoyl-[acp]; 3-Oxohexadecanoyl-[acp]; trans-Hexadec-2-enoyl-[acp]; Hexadecanoyl-[acp]; Octanoic acid; Tetradecanoic acid; (9Z)-Hexadecenoic acid; 3-Oxostearoyl-[acp]; (3R)-3-Hydroxyoctadecanoyl-[acyl-carrier protein]; (2E)-Octadecenoyl-[acp]; Hexadecenoyl-[acyl-carrier protein]; Long-chain acyl-[acyl-carrier protein]; n-7 Unsaturated acyl-[acyl-carrier protein]

Name of this pathway: Fatty acid biosynthesis - Gordonia polyisoprenivorans
KEGG pathway gpo00061
Class: Metabolism > Lipid metabolism

## Modules complete in this genome
beta-Oxidation, acyl-CoA synthesis (M00086)
Fatty acid biosynthesis, initiation (M00082)
Fatty acid biosynthesis, elongation (M00083)

## Related pathways
Citrate cycle (TCA cycle); Fatty acid degradation; beta-Alanine metabolism; Glycerolipid metabolism; Glycerophospholipid metabolism; Pyruvate metabolism; Lipoic acid metabolism
